A KEGG organism pathway
Organism: Clostridium scatologenes (Prokaryotes > Bacteria > Clostridia > Clostridium)
The steps and any description are KEGG's general ones. This genome's genes are matched to them by orthology.

Reaction sequence 1 (genes listed for only part of it)
1) D-Glyceraldehyde 3-phosphate + Pyruvate <=> 1-Deoxy-D-xylulose 5-phosphate. Pyruvate + D-Glyceraldehyde 3-phosphate <=> 1-Deoxy-D-xylulose 5-phosphate + CO2 (R05636, EC 2.2.1.7). Catalysed by 1-deoxy-D-xylulose-5-phosphate synthase: CSCA_3065.
2) 1-Deoxy-D-xylulose 5-phosphate => 2-C-Methyl-D-erythritol 4-phosphate. 2-C-Methyl-D-erythritol 4-phosphate + NADP+ <=> 1-Deoxy-D-xylulose 5-phosphate + NADPH + H+ (R05688, EC 1.1.1.267). Catalysed by 1-deoxy-D-xylulose-5-phosphate reductoisomerase: CSCA_2786.
3) 2-C-Methyl-D-erythritol 4-phosphate => 4-(Cytidine 5'-diphospho)-2-C-methyl-D-erythritol. 2-C-Methyl-D-erythritol 4-phosphate + CTP <=> 4-(Cytidine 5'-diphospho)-2-C-methyl-D-erythritol + Diphosphate (R05633, EC 2.7.7.60). Catalysed by 2-C-methyl-D-erythritol 4-phosphate cytidylyltransferase: CSCA_4262.
4) 4-(Cytidine 5'-diphospho)-2-C-methyl-D-erythritol => 2-Phospho-4-(cytidine 5'-diphospho)-2-C-methyl-D-erythritol. 4-(Cytidine 5'-diphospho)-2-C-methyl-D-erythritol + ATP <=> 2-Phospho-4-(cytidine 5'-diphospho)-2-C-methyl-D-erythritol + ADP (R05634, EC 2.7.1.148). Catalysed by 4-diphosphocytidyl-2-C-methyl-D-erythritol kinase: CSCA_3949.
5) 2-Phospho-4-(cytidine 5'-diphospho)-2-C-methyl-D-erythritol => 2-C-Methyl-D-erythritol 2,4-cyclodiphosphate. 2-Phospho-4-(cytidine 5'-diphospho)-2-C-methyl-D-erythritol <=> 2-C-Methyl-D-erythritol 2,4-cyclodiphosphate + CMP (R05637, EC 4.6.1.12). Catalysed by 2-C-methyl-D-erythritol 2,4-cyclodiphosphate synthase: CSCA_4021.
6) 2-C-Methyl-D-erythritol 2,4-cyclodiphosphate => 1-Hydroxy-2-methyl-2-butenyl 4-diphosphate. 2-C-Methyl-D-erythritol 2,4-cyclodiphosphate + 2 Reduced ferredoxin <=> 1-Hydroxy-2-methyl-2-butenyl 4-diphosphate + H2O + 2 Oxidized ferredoxin (R08689, EC 1.17.7.1). Catalysed by (E)-4-hydroxy-3-methylbut-2-enyl-diphosphate synthase: CSCA_2784. Alternatively: 1-Hydroxy-2-methyl-2-butenyl 4-diphosphate + H2O + Oxidized flavodoxin <=> 2-C-Methyl-D-erythritol 2,4-cyclodiphosphate + Reduced flavodoxin (R10859, EC 1.17.7.3). Catalysed by (E)-4-hydroxy-3-methylbut-2-enyl-diphosphate synthase: CSCA_2784.
7) 1-Hydroxy-2-methyl-2-butenyl 4-diphosphate => Isopentenyl diphosphate. 1-Hydroxy-2-methyl-2-butenyl 4-diphosphate + 2 Reduced ferredoxin + 2 H+ <=> Isopentenyl diphosphate + 2 Oxidized ferredoxin + H2O (R05884, EC 1.17.7.4). Catalysed by 4-hydroxy-3-methylbut-2-en-1-yl diphosphate reductase: CSCA_1362.
8) Isopentenyl diphosphate <=> Dimethylallyl diphosphate. Reaction R01123. No gene is listed for this step.

Reaction sequence 2
1) Dimethylallyl diphosphate + Isopentenyl diphosphate => Geranyl diphosphate. Dimethylallyl diphosphate + Isopentenyl diphosphate <=> Diphosphate + Geranyl diphosphate (R01658, EC 2.5.1.1). Catalysed by geranylgeranyl diphosphate synthase, type II: CSCA_3068.
2) Geranyl diphosphate + Isopentenyl diphosphate => trans,trans-Farnesyl diphosphate. Geranyl diphosphate + Isopentenyl diphosphate <=> Diphosphate + trans,trans-Farnesyl diphosphate (R02003, EC 2.5.1.10). Catalysed by geranylgeranyl diphosphate synthase, type II: CSCA_3068.
3) trans,trans-Farnesyl diphosphate + Isopentenyl diphosphate => Geranylgeranyl diphosphate. trans,trans-Farnesyl diphosphate + Isopentenyl diphosphate <=> Diphosphate + Geranylgeranyl diphosphate (R02061, EC 2.5.1.29). Catalysed by geranylgeranyl diphosphate synthase, type II: CSCA_3068.

Further reactions
  Acetyl-CoA <=> Acetoacetyl-CoA. 2 Acetyl-CoA <=> CoA + Acetoacetyl-CoA (R00238, EC 2.3.1.9). Catalysed by acetyl-CoA C-acetyltransferase: CSCA_1087, CSCA_2635, CSCA_3690, CSCA_4510.
  trans-Anhydromevalonate 5-phosphate => Isopentenyl phosphate. trans-Anhydromevalonate 5-phosphate <=> Isopentenyl phosphate + CO2 (R12895, EC 4.1.1.126). Catalysed by flavin prenyltransferase: CSCA_1270.
  1-Hydroxy-2-methyl-2-butenyl 4-diphosphate => Dimethylallyl diphosphate. Dimethylallyl diphosphate + 2 Oxidized ferredoxin + H2O <=> 1-Hydroxy-2-methyl-2-butenyl 4-diphosphate + 2 Reduced ferredoxin + 2 H+ (R08210, EC 1.17.7.4). Catalysed by 4-hydroxy-3-methylbut-2-en-1-yl diphosphate reductase: CSCA_1362.
  trans,trans-Farnesyl diphosphate => di-trans,poly-cis-Undecaprenyl diphosphate. trans,trans-Farnesyl diphosphate + 8 Isopentenyl diphosphate <=> di-trans,poly-cis-Undecaprenyl diphosphate + 8 Diphosphate (R06447, EC 2.5.1.31). Catalysed by undecaprenyl diphosphate synthase: CSCA_0079, CSCA_1354, CSCA_2788.

Compounds on the reference map, across all species
Pyruvate; Acetyl-CoA; D-Glyceraldehyde 3-phosphate; Isopentenyl diphosphate; Dimethylallyl diphosphate; Acetoacetyl-CoA; Geranyl diphosphate; Geranylgeranyl diphosphate; (S)-3-Hydroxy-3-methylglutaryl-CoA; (R)-Mevalonate; trans,trans-Farnesyl diphosphate; (R)-5-Phosphomevalonate; (2E,6E)-Farnesol; (R)-5-Diphosphomevalonate; all-trans-Hexaprenyl diphosphate; cis-1,4-Polyisoprene; 2-trans,6-trans-Farnesal; all-trans-Nonaprenyl diphosphate; all-trans-Octaprenyl diphosphate; all-trans-Heptaprenyl diphosphate; all-trans-Pentaprenyl diphosphate; Protein C-terminal S-farnesyl-L-cysteine; di-trans,poly-cis-Undecaprenyl diphosphate; Protein C-terminal S-farnesyl-L-cysteine methyl ester; Phytyl diphosphate; ditrans,polycis-Polyprenyl diphosphate; Polyprenol; 2-C-Methyl-D-erythritol 4-phosphate; 4-(Cytidine 5'-diphospho)-2-C-methyl-D-erythritol; 2-Phospho-4-(cytidine 5'-diphospho)-2-C-methyl-D-erythritol; 1-Deoxy-D-xylulose 5-phosphate; 2-C-Methyl-D-erythritol 2,4-cyclodiphosphate; 1-Hydroxy-2-methyl-2-butenyl 4-diphosphate; Isoprene; 2-cis,6-trans-Farnesyl diphosphate; all-trans-Decaprenyl diphosphate; trans,octacis-Decaprenyl diphosphate; Farnesylcysteine; 2-cis,6-cis-Farnesyl diphosphate; tritrans,heptacis-Undecaprenyl diphosphate; trans,polycis-Polyprenyl diphosphate; S-Farnesyl protein; trans,trans-Farnesyl phosphate; Isopentenyl phosphate; (R)-Mevalonate 3-phosphate; (R)-Mevalonate 3,5-bisphosphate; trans-Anhydromevalonate 5-phosphate

The pathway described above: Terpenoid backbone biosynthesis - Clostridium scatologenes
KEGG pathway csq00900
Class: Metabolism > Metabolism of terpenoids and polyketides

Terpenoids, also known as isoprenoids, are a large class of natural products consisting of isoprene (C5) units. There are two biosynthetic pathways, the mevalonate pathway and the non-mevalonate pathway or the MEP/DOXP pathway, for the terpenoid building blocks: isopentenyl diphosphate (IPP) and dimethylallyl diphosphate (DMAPP). The action of prenyltransferases then generates higher-order building blocks: geranyl diphosphate (GPP), farsenyl diphosphate (FPP), and geranylgeranyl diphosphate (GGPP), which are the precursors of monoterpenoids (C10), sesquiterpenoids (C15), and diterpenoids (C20), respectively. Condensation of these building blocks gives rise to the precursors of sterols (C30) and carotenoids (C40). The MEP/DOXP pathway is absent in higher animals and fungi, but in green plants the MEP/DOXP and mevalonate pathways co-exist in separate cellular compartments. The MEP/DOXP pathway, operating in the plastids, is responsible for the formation of essential oil monoterpenes and linalyl acetate, some sesquiterpenes, diterpenes, and carotenoids and phytol. The mevalonate pathway, operating in the cytosol, gives rise to triterpenes, sterols, and most sesquiterpenes.

Related pathways
  Glycolysis / Gluconeogenesis; Ubiquinone and other terpenoid-quinone biosynthesis; Cysteine and methionine metabolism
